Ether lipid metabolism - Flagellatimonas centrodinii
KEGG pathway fce00565
Organism: Flagellatimonas centrodinii (Prokaryotes > Bacteria > other Gammaproteobacteria > Flagellatimonas)
Genes are placed on KEGG's reference pathway by orthology. The organism may not use every step.
Class: Metabolism > Lipid metabolism

Reactions
- O-1-Alk-1-enyl-2-acyl-sn-glycero-3-phosphoethanolamine => 1-(1-Alkenyl)-sn-glycero-3-phosphoethanolamine. O-1-Alk-1-enyl-2-acyl-sn-glycero-3-phosphoethanolamine + H2O <=> 1-(1-Alkenyl)-sn-glycero-3-phosphoethanolamine + Carboxylate (R07379, EC 3.1.1.4). Catalysed by phospholipase A1/A2: JN531_002060.
- 1-Radyl-2-acyl-sn-glycero-3-phosphocholine => 1-Organyl-2-lyso-sn-glycero-3-phosphocholine. 1-Radyl-2-acyl-sn-glycero-3-phosphocholine + H2O <=> 1-Organyl-2-lyso-sn-glycero-3-phosphocholine + Carboxylate (R07387, EC 3.1.1.4). Catalysed by phospholipase A1/A2: JN531_002060.
- Acylglycerone phosphate => O-Alkylglycerone phosphate. Acylglycerone phosphate + Long-chain alcohol <=> O-Alkylglycerone phosphate + Long-chain acid anion (R04311, EC 2.5.1.26). Catalysed by alkyldihydroxyacetonephosphate synthase: JN531_012410.
